Organism: Anaerococcus prevotii DSM 20548. Proteins placed by automatic annotation (unreviewed entries).

Member: tRNA-guanosine(34) preQ1 transglycosylase (EC 2.4.2.29). Genes: tgt (Apre_0907, C7RHH4)
  7-aminomethyl-7-carbaguanine + guanosine(34) in tRNA = 7-aminomethyl-7-carbaguanosine(34) in tRNA + guanine [RHEA:24104]
Member: S-adenosylmethionine:tRNA ribosyltransferase-isomerase (EC 2.4.99.17). Genes: queA (Apre_0906, C7RHH3)
  7-aminomethyl-7-carbaguanosine(34) in tRNA + S-adenosyl-L-methionine = epoxyqueuosine(34) in tRNA + adenine + L-methionine + 2 H(+) [RHEA:32155]
Member: epoxyqueuosine reductase (EC 1.17.99.6). Genes: queH (Apre_1393, C7RE03)
  epoxyqueuosine(34) in tRNA + AH2 = queuosine(34) in tRNA + A + H2O [RHEA:32159]

Pathway: tRNA-queuosine biosynthesis (trna modification) in Anaerococcus prevotii DSM 20548.
